Streptomycin biosynthesis in Methanococcus voltae A3
Subsystem of KBase model GCF_000006175.1, a genome-scale metabolic model of Methanococcus voltae A3. It holds 4 reactions.
The model file names no subsystems; reactions are grouped by the subsystem or pathway that their identifiers have in BiGG, VMH, KEGG or MetaCyc, so a group may be only a fragment of its pathway.

1. dTTP:alpha-D-glucose-1-phosphate thymidylyltransferase, EC 2.7.7.24
   Glucose-1-phosphate + TTP -> PPi + dTDPglucose  (cytosol)

2. dTDPglucose 4,6-hydro-lyase, EC 4.2.1.46
   dTDPglucose -> H2O + dTDP-4-oxo-6-deoxy-D-glucose  (cytosol)

3. dTDP-4-dehydro-6-deoxy-D-glucose 3,5-epimerase, EC 5.1.3.13
   dTDP-4-oxo-6-deoxy-D-glucose -> dTDP-4-oxo-L-rhamnose  (cytosol)

4. dTDP-6-deoxy-L-mannose:NADP+ 4-oxidoreductase, EC 1.1.1.133
   NADPH + H+ + dTDP-4-oxo-L-rhamnose -> NADP + dTDP-rhamnose  (cytosol)